One carbon pool by folate - Mycobacterium basiliense
KEGG pathway mbai00670
Organism: Mycobacterium basiliense (Prokaryotes > Bacteria > Actinomycetota > Mycobacterium)
Genes are placed on KEGG's reference pathway by orthology. The organism may not use every step.
Class: Metabolism > Metabolism of cofactors and vitamins

C1-unit interconversion, prokaryotes (module M00140, partly present):
1. Tetrahydrofolate <=> 5,10-Methylenetetrahydrofolate. 5,10-Methylenetetrahydrofolate + Glycine + H2O <=> Tetrahydrofolate + L-Serine (R00945, EC 2.1.2.1). Catalysed by glycine hydroxymethyltransferase: glyA2 (MB901379_00139), glyA1 (MB901379_03831).
2. 5,10-Methylenetetrahydrofolate <=> 5,10-Methenyltetrahydrofolate. 5,10-Methylenetetrahydrofolate + NADP+ <=> 5,10-Methenyltetrahydrofolate + NADPH (R01220, EC 1.5.1.5). Catalysed by methylenetetrahydrofolate dehydrogenase (NADP+) / methenyltetrahydrofolate cyclohydrolase: folD (MB901379_01038).
3. 5,10-Methenyltetrahydrofolate <=> 10-Formyltetrahydrofolate. 5,10-Methenyltetrahydrofolate + H2O <=> 10-Formyltetrahydrofolate + H+ (R01655, EC 3.5.4.9). Catalysed by methylenetetrahydrofolate dehydrogenase (NADP+) / methenyltetrahydrofolate cyclohydrolase: folD.
4. 10-Formyltetrahydrofolate <=> Tetrahydrofolate. Reaction R00943. No gene is listed for this step.

Further reactions:
  5-Methyltetrahydrofolate <=> Tetrahydrofolate. 5-Methyltetrahydrofolate + L-Homocysteine <=> Tetrahydrofolate + L-Methionine (R00946, EC 2.1.1.13). Catalysed by 5-methyltetrahydrofolate--homocysteine methyltransferase: metH (MB901379_02877).
  Tetrahydrofolate <=> 5,10-Methylenetetrahydrofolate. [Protein]-S8-aminomethyldihydrolipoyllysine + Tetrahydrofolate <=> Dihydrolipoylprotein + 5,10-Methylenetetrahydrofolate + Ammonia (R04125, EC 2.1.2.10). Catalysed by glycine cleavage system T protein (aminomethyltransferase): gcvT_1 (MB901379_00141), gcvT_2 (MB901379_02964).
  5,10-Methylenetetrahydrofolate <=> Dihydrofolate. dUMP + 5,10-Methylenetetrahydrofolate <=> Dihydrofolate + dTMP (R02101, EC 2.1.1.45). Catalysed by thymidylate synthase: thyA (MB901379_01774).
  Dihydrofolate <=> Tetrahydrofolate. Tetrahydrofolate + NAD+ <=> Dihydrofolate + NADH + H+ (R00936, EC 1.5.1.3). Catalysed by dihydrofolate reductase: folA (MB901379_01775).
  Dihydrofolate <=> Tetrahydrofolate. Tetrahydrofolate + NADP+ <=> Dihydrofolate + NADPH + H+ (R00939, EC 1.5.1.3). Catalysed by dihydrofolate reductase: folA.
  5,10-Methylenetetrahydrofolate <=> Tetrahydrofolate. 5,10-Methylenetetrahydrofolate + dUMP + NADPH + H+ <=> Tetrahydrofolate + dTMP + NADP+ (R06613, EC 2.1.1.148). Catalysed by thymidylate synthase (FAD): thyX (MB901379_01781).
  5,10-Methenyltetrahydrofolate => Folinic acid. Folinic acid <=> 5,10-Methenyltetrahydrofolate + H2O (R02300, EC 2.1.2.10). Catalysed by glycine cleavage system T protein (aminomethyltransferase): gcvT_1, gcvT_2.
  Folinic acid => 5,10-Methenyltetrahydrofolate. ATP + Folinic acid + H+ <=> ADP + Orthophosphate + 5,10-Methenyltetrahydrofolate (R02301, EC 6.3.3.2). Catalysed by 5-formyltetrahydrofolate cyclo-ligase: MB901379_03959.
  5,10-Methenyltetrahydrofolate => Tetrahydrofolate. 5'-Phosphoribosylglycinamide + 5,10-Methenyltetrahydrofolate + H2O <=> 5'-Phosphoribosyl-N-formylglycinamide + Tetrahydrofolate (R04326, EC 2.1.2.2). Catalysed by phosphoribosylglycinamide formyltransferase 1: purN (MB901379_03979).
  10-Formyltetrahydrofolate => Tetrahydrofolate. 10-Formyltetrahydrofolate + H2O <=> Formate + Tetrahydrofolate (R00944, EC 3.5.1.10). Catalysed by formyltetrahydrofolate deformylase: purU (MB901379_01566).
  10-Formyltetrahydrofolate => Tetrahydrofolate. L-Methionyl-tRNA + 10-Formyltetrahydrofolate <=> Tetrahydrofolate + N-Formylmethionyl-tRNA (R03940, EC 2.1.2.9). Catalysed by methionyl-tRNA formyltransferase: fmt (MB901379_02045), MB901379_03278.
  10-Formyltetrahydrofolate <=> Tetrahydrofolate. 10-Formyltetrahydrofolate + 5'-Phosphoribosylglycinamide <=> Tetrahydrofolate + 5'-Phosphoribosyl-N-formylglycinamide (R04325, EC 2.1.2.2). Catalysed by phosphoribosylglycinamide formyltransferase 1: purN.
  10-Formyltetrahydrofolate <=> Tetrahydrofolate. 10-Formyltetrahydrofolate + 1-(5'-Phosphoribosyl)-5-amino-4-imidazolecarboxamide <=> Tetrahydrofolate + 1-(5'-Phosphoribosyl)-5-formamido-4-imidazolecarboxamide (R04560, EC 2.1.2.3). Catalysed by phosphoribosylaminoimidazolecarboxamide formyltransferase / IMP cyclohydrolase: purH (MB901379_03978).
  Folate => Tetrahydrofolate. Tetrahydrofolate + 2 NAD+ <=> Folate + 2 NADH + 2 H+ (R00937, EC 1.5.1.3). Catalysed by dihydrofolate reductase: folA.
  Folate => Tetrahydrofolate. Tetrahydrofolate + 2 NADP+ <=> Folate + 2 NADPH + 2 H+ (R00940, EC 1.5.1.3). Catalysed by dihydrofolate reductase: folA.
  Folate <=> Dihydrofolate. Dihydrofolate + NAD+ <=> Folate + NADH + H+ (R02235, EC 1.5.1.3). Catalysed by dihydrofolate reductase: folA.
  Folate <=> Dihydrofolate. Dihydrofolate + NADP+ <=> Folate + NADPH + H+ (R02236, EC 1.5.1.3). Catalysed by dihydrofolate reductase: folA.

Modules complete in this genome:
  Glycine cleavage system (M00621)
